Inorganic Ion Transport and Metabolism in Thiomicrorhabdus arctica DSM 13458
Subsystem of EMBL GEMs Thiomicrorhabdus arctica DSM 13458, a genome-scale metabolic model of Thiomicrorhabdus arctica DSM 13458. It holds 24 reactions and 19 genes.
The model file names no subsystems; reactions are grouped by the subsystem or pathway that their identifiers have in BiGG, VMH, KEGG or MetaCyc, so a group may be only a fragment of its pathway.

1. Calcium / sodium antiporter (1:1) (CAt6pp)
   Calcium [cytosol] + Sodium [periplasm] ⇌ Sodium [cytosol] + Calcium [periplasm]
   Genes: WP_019556895.1

2. Chloride transport out via proton antiport (2:1) (periplasm) (CLt3_2pp)
   H+ [cytosol] + 2 Chloride [periplasm] → 2 Chloride [cytosol] + H+ [periplasm]

3. Cobalt (Co+2) transport out via proton antiport (periplasm) (COBALT2t3pp)
   Co2+ [cytosol] + H+ [periplasm] → H+ [cytosol] + Co2+ [periplasm]
   Genes: WP_019557767.1 or WP_019557861.1

4. Cuprous Oxidase (Cu+1) (CU1Opp), EC 1.16.3
   4 Cu+ + 4 H+ + O2 → 4 Cu2+ + 2 H2O  (periplasm)
   Genes: WP_019557444.1

5. FMNH2-dependent monooxygenase (methanesulfonate) (FDMO2), EC 1.14.14.5
   Reduced FMN + Methanesulfonate + O2 → Formaldehyde + FMN + H+ + H2O + Sulfite  (cytosol)

6. Magnesium (Mg+2) ABC transporter (ubtake, periplasm) (MG2uabcpp), EC 3.6.3.2
   ATP [cytosol] + H2O [cytosol] + Magnesium [periplasm] → ADP [cytosol] + H+ [cytosol] + Magnesium [cytosol] + Phosphate [cytosol]
   Genes: WP_019556901.1

7. Manganese (Mn+2) transport out via proton antiport (periplasm) (MN2t3pp)
   Mn2+ [cytosol] + H+ [periplasm] → H+ [cytosol] + Mn2+ [periplasm]
   Genes: WP_019557767.1 or WP_019557861.1

8. Molybdate transport via ABC system (periplasm) (MOBDabcpp), EC 3.6.3.29
   ATP [cytosol] + H2O [cytosol] + Molybdate [periplasm] → ADP [cytosol] + H+ [cytosol] + Molybdate [cytosol] + Phosphate [cytosol]

9. Sodium transport out via proton antiport (cytoplasm to periplasm) (NAt3pp)
   Sodium [cytosol] + H+ [periplasm] → H+ [cytosol] + Sodium [periplasm]
   Genes: WP_019556149.1

10. Ammonia reversible transport (periplasm) (NH4tpp)
   Ammonium [periplasm] ⇌ Ammonium [cytosol]
   Genes: none (spontaneous)

11. Nickle (Ni+2) transport out via proton antiport (periplasm) (NI2t3pp)
   Nickel [cytosol] + H+ [periplasm] → H+ [cytosol] + Nickel [periplasm]
   Genes: WP_019557767.1 or WP_019557861.1

12. O2 transport via diffusion (periplasm) (O2tpp)
   O2 [periplasm] ⇌ O2 [cytosol]
   Genes: none (spontaneous)

13. Phosphate transport via ABC system (uptake, periplasm) (PIuabcpp), EC 3.6.3.27
   ATP [cytosol] + H2O [cytosol] + Phosphate [periplasm] → ADP [cytosol] + H+ [cytosol] + 2 Phosphate [cytosol]
   Genes: WP_019556847.1 and WP_019556852.1 and WP_019556853.1 and WP_019556854.1

14. Sulfate transport in via proton symport (periplasm to cytoplasm) (SO4t2pp)
   H+ [periplasm] + Sulfate [periplasm] → H+ [cytosol] + Sulfate [cytosol]

15. Cadmium (Cd+2) transport out via proton antiport (periplasm) (CD2t3pp)
   Cadmium [cytosol] + H+ [periplasm] → H+ [cytosol] + Cadmium [periplasm]
   Genes: WP_019557767.1 or WP_019557861.1

16. Cadmium (+2) transport in via permease (no H+) (CD2tpp)
   Cadmium [periplasm] → Cadmium [cytosol]

17. Iron (II) transport via ABC system (periplasm) (FE2abcpp)
   ATP [cytosol] + H2O [cytosol] + Fe2+ [periplasm] → ADP [cytosol] + Fe2+ [cytosol] + H+ [cytosol] + Phosphate [cytosol]
   Genes: WP_019557570.1

18. Iron (Fe+2) transport out via proton antiport (periplasm) (FE2t3pp)
   Fe2+ [cytosol] + H+ [periplasm] → H+ [cytosol] + Fe2+ [periplasm]
   Genes: WP_019557861.1

19. Iron (II) transport in via proton symport (periplasm) (FE2t2pp)
   Fe2+ [periplasm] + H+ [periplasm] → Fe2+ [cytosol] + H+ [cytosol]
   Genes: WP_033394402.1

20. Ferroxidase (FEROpp), EC 1.16.3.1
   4 Fe2+ + 4 H+ + O2 → 4 Fe3+ + 2 H2O  (periplasm)
   Genes: WP_019557444.1

21. Potassium transport in via proton symport (periplasm) (Kt2pp)
   H+ [periplasm] + Potassium [periplasm] → H+ [cytosol] + Potassium [cytosol]
   Genes: WP_019557214.1 or (WP_019557214.1 and WP_019557215.1)

22. Potassium transport out via proton antiport (periplasm) (Kt3pp)
   Potassium [cytosol] + H+ [periplasm] → H+ [cytosol] + Potassium [periplasm]
   Genes: WP_019556149.1 or WP_019556526.1

23. Zinc (Zn+2) transport out via proton antiport (periplasm) (ZN2t3pp)
   Zinc [cytosol] + H+ [periplasm] → H+ [cytosol] + Zinc [periplasm]
   Genes: WP_019557767.1 or WP_019557861.1

24. Zinc (Zn+2) transport via ABC system (periplasm) (ZNabcpp), EC 3.6.3.5
   ATP [cytosol] + H2O [cytosol] + Zinc [periplasm] → ADP [cytosol] + H+ [cytosol] + Phosphate [cytosol] + Zinc [cytosol]
   Genes: (WP_019555780.1 and WP_019555781.1 and WP_019555782.1) or (WP_019555780.1 and WP_019555782.1 and WP_019556316.1)